Metabolic network rhea_CLOD6 of Clostridioides difficile (strain 630) (Peptoclostridium difficile): one group of reactions.

- 4-hydroxy-3-methylbut-2-enyl diphosphate reductase: 2 oxidized [2Fe-2S]-[ferredoxin] + isopentenyl diphosphate + H2O <=> 2 reduced [2Fe-2S]-[ferredoxin] + (2E)-4-hydroxy-3-methylbut-2-enyl diphosphate [generic compartment 1]. Genes: CD630_18180
- 4-hydroxy-3-methylbut-2-enyl diphosphate reductase: 2 oxidized [2Fe-2S]-[ferredoxin] + dimethylallyl diphosphate + H2O <=> 2 reduced [2Fe-2S]-[ferredoxin] + (2E)-4-hydroxy-3-methylbut-2-enyl diphosphate [generic compartment 1]. Genes: CD630_18180

Group: Oxidoreductases: acting on CH or CH2 groups (EC 1.17)
